Organism: Castanea mollissima
Source: PlantRegMap (part 6 of 24)

Genes with the motif in their promoter, continued:
g21743, g18163, augustus_masked-scaffold00849-abinit-gene-0.9, g57158, g14820, maker-scaffold01401-augustus-gene-0.23, maker-scaffold02812-snap-gene-0.36, maker-scaffold15441-snap-gene-0.7, g36919, maker-scaffold00119-augustus-gene-1.32, snap_masked-scaffold02798-abinit-gene-0.20, g53637, g5396, g50158, snap_masked-scaffold01414-abinit-gene-0.22, maker-scaffold01547-augustus-gene-0.28, g43832, g19507, snap_masked-scaffold24233-abinit-gene-0.2, g37099, augustus_masked-scaffold01655-abinit-gene-0.6, maker-scaffold03037-augustus-gene-0.30, g30436, maker-scaffold05663-augustus-gene-0.17, g31942,
g36599, augustus_masked-scaffold08558-abinit-gene-0.0, g66591, maker-scaffold04983-augustus-gene-0.19, augustus_masked-scaffold01727-abinit-gene-0.9, maker-scaffold02343-snap-gene-0.22, maker-scaffold18217-augustus-gene-0.4, g38195, g5553, g29391, g12197, maker-scaffold04524-augustus-gene-0.18, g52703, g3582, g19859, augustus_masked-scaffold07291-abinit-gene-0.4, g63242, g43333, g38980, g16988, g58967, maker-scaffold01863-snap-gene-0.21, g52130, g40048, g44262,
g48052, g26658, maker-scaffold02009-augustus-gene-0.24, g31017, g42153, maker-scaffold01917-augustus-gene-0.26, maker-scaffold00469-snap-gene-0.39, g62383, snap_masked-scaffold11139-abinit-gene-0.3, g49362, g16483, g30404, maker-scaffold01925-snap-gene-0.30, maker-scaffold01225-snap-gene-0.42, g8441, g2107, g61878, g29183, g12157, g68118, augustus_masked-scaffold01287-abinit-gene-0.10, g15983, maker-scaffold05835-snap-gene-0.15, g27085, g21801,
augustus_masked-scaffold05722-abinit-gene-0.0, augustus_masked-scaffold20719-abinit-gene-0.0, g61028, augustus_masked-scaffold09315-abinit-gene-0.1, g9779, g11944, g53928, snap_masked-scaffold00117-abinit-gene-0.15, g65781, g58111, maker-scaffold00369-augustus-gene-0.25, maker-scaffold05608-snap-gene-0.19, g10019, g50190, g8672, g15287, g13307, maker-scaffold01225-augustus-gene-0.36, snap_masked-scaffold03640-abinit-gene-0.12, maker-scaffold08650-snap-gene-0.13, maker-scaffold03059-augustus-gene-0.22, g32915, g9022, g50513, g55872,
g35560, maker-scaffold19197-snap-gene-0.3, g30388, g27292, g56815, g50165, g27993, g21342, g76791, g33935, augustus_masked-scaffold00927-abinit-gene-0.6, maker-scaffold06562-snap-gene-0.22, snap_masked-scaffold09352-abinit-gene-0.3, augustus_masked-scaffold13075-abinit-gene-0.1, g57345, augustus_masked-scaffold01534-abinit-gene-0.2, g30146, g4119, g43527, snap_masked-scaffold08530-abinit-gene-0.5, g13124, g53273, snap_masked-scaffold02332-abinit-gene-0.13, maker-scaffold09942-snap-gene-0.12, snap_masked-scaffold06187-abinit-gene-0.7,
maker-scaffold01619-snap-gene-0.31, maker-scaffold16013-augustus-gene-0.1, maker-scaffold00281-augustus-gene-0.34, maker-scaffold02841-augustus-gene-0.28, augustus_masked-scaffold03214-abinit-gene-0.7, g56075, g76824, g31145, g10957, g16153, g35799, g8755, maker-scaffold04409-augustus-gene-0.10, g55321, g38051, g63543, maker-scaffold07304-augustus-gene-0.12, g52770, g40157, maker-scaffold12392-snap-gene-0.7, g54110, maker-scaffold16273-snap-gene-0.8, g18590, g30882, g48096,
g4266, g63059, g33520, g6054, g45498, g13119, g68519, augustus_masked-scaffold07426-abinit-gene-0.0, g39731, augustus_masked-scaffold00195-abinit-gene-1.9, g43892, augustus_masked-scaffold02193-abinit-gene-0.3, g29927, maker-scaffold35374-augustus-gene-0.2, maker-scaffold00690-augustus-gene-0.46, g59530, g20253, maker-scaffold00904-augustus-gene-0.36, maker-scaffold02977-augustus-gene-0.30, augustus_masked-scaffold23727-abinit-gene-0.0, g10141, augustus_masked-scaffold06912-abinit-gene-0.1, g13611, g37025, g29078,
g65927, g35553, augustus_masked-scaffold02819-abinit-gene-0.1, g48474, g77812, g42407, augustus_masked-scaffold21167-abinit-gene-0.0, g2971, g3067, maker-scaffold00685-snap-gene-0.44, maker-scaffold12135-snap-gene-0.4, g32829, g26168, g69237, g31795, maker-scaffold08083-snap-gene-0.5, snap_masked-scaffold03827-abinit-gene-0.8, g46340, g59249, g53144, maker-scaffold08965-augustus-gene-0.2, g4104, snap_masked-scaffold00564-abinit-gene-0.19, g59184, g35214,
g36379, augustus_masked-scaffold00200-abinit-gene-0.13, g63902, g26686, augustus_masked-scaffold05470-abinit-gene-0.3, maker-scaffold00383-snap-gene-0.22, snap_masked-scaffold00002-abinit-gene-0.17, g35506, augustus_masked-scaffold07272-abinit-gene-0.4, maker-scaffold05344-augustus-gene-0.14, g36041, g54635, g55781, augustus_masked-scaffold00474-abinit-gene-0.4, maker-scaffold03039-snap-gene-0.31, augustus_masked-scaffold04126-abinit-gene-0.2, snap_masked-scaffold11586-abinit-gene-0.6, g20441, maker-scaffold02650-augustus-gene-0.19, g9093, maker-scaffold06587-snap-gene-0.13, g23373, g36335, maker-scaffold13781-augustus-gene-0.6, augustus_masked-scaffold05306-abinit-gene-0.0,
g22746, g13891, maker-scaffold13738-snap-gene-0.6, maker-scaffold28339-snap-gene-0.3, g49076, g43542, g26449, g63882, g7312, maker-scaffold09579-augustus-gene-0.7, g57631, augustus_masked-scaffold13566-abinit-gene-0.1, g35742, maker-scaffold05612-snap-gene-0.12, maker-scaffold05854-augustus-gene-0.9, augustus_masked-scaffold01865-abinit-gene-0.2, g34803, g55440, g68901, g15738, maker-scaffold01810-augustus-gene-0.25, g20438, g66190, maker-scaffold11556-augustus-gene-0.6, g18231,
g47052, augustus_masked-scaffold00774-abinit-gene-0.4, g67365, g64519, g55724, g15438, maker-scaffold14287-snap-gene-0.8, augustus_masked-scaffold03679-abinit-gene-0.5, maker-scaffold02097-augustus-gene-0.23, g25925, g14594, g43388, g48282, g15231, g39205, g63470, g428, g6908, g54840, maker-scaffold11521-augustus-gene-0.6, augustus_masked-scaffold01385-abinit-gene-0.9, g10183, snap_masked-scaffold33878-abinit-gene-0.1, g26405, maker-scaffold11293-augustus-gene-0.6,
g48925, g23534, maker-scaffold01314-snap-gene-0.32, g26425, augustus_masked-scaffold05791-abinit-gene-0.0, snap_masked-scaffold11611-abinit-gene-0.5, g37292, maker-scaffold25244-snap-gene-0.5, maker-scaffold12850-augustus-gene-0.8, maker-scaffold09610-snap-gene-0.11, g48532, maker-scaffold03279-augustus-gene-0.19, g62898, g34517, g50882, maker-scaffold04765-snap-gene-0.14, g51200, g37275, g27711, snap_masked-scaffold04137-abinit-gene-0.7, g76282, g14831, maker-scaffold05524-augustus-gene-0.20, g8133, maker-scaffold00865-snap-gene-0.37,
g18050, maker-scaffold08764-snap-gene-0.12, maker-scaffold08757-augustus-gene-0.7, maker-scaffold04269-augustus-gene-0.24, g10788, g17731, g673, g29334, g56230, g33276, g34029, g32504, g32597, augustus_masked-scaffold21075-abinit-gene-0.0, snap_masked-scaffold10029-abinit-gene-0.9, g7545, g50032, maker-scaffold10726-snap-gene-0.12, g25831, g49406, augustus_masked-scaffold12457-abinit-gene-0.0, g5495, maker-scaffold13117-snap-gene-0.10, g22244, g47849,
g63345, maker-scaffold05428-snap-gene-0.21, g36930, maker-scaffold00394-augustus-gene-0.31, g75339, maker-scaffold10423-snap-gene-0.7, g26091, g14460, g56775, g68150, g68843, g63097, g31790, maker-scaffold16178-augustus-gene-0.4, maker-scaffold05072-snap-gene-0.20, g3788, g11752, g21204, maker-scaffold07316-snap-gene-0.19, snap_masked-scaffold03533-abinit-gene-0.10, maker-scaffold06261-augustus-gene-0.11, g14721, g51028, g71192, maker-scaffold10785-snap-gene-0.10,
g26177, g50221, g13650, g29390, g36171, g24861, maker-scaffold04474-augustus-gene-0.18, g59987, g75702, maker-scaffold00341-augustus-gene-0.39, maker-scaffold00073-augustus-gene-1.40, augustus_masked-scaffold02816-abinit-gene-0.3, g66427, maker-scaffold06233-augustus-gene-0.12, g69319, maker-scaffold03205-augustus-gene-0.23, g54301, g71925, g70581, maker-scaffold02276-augustus-gene-0.25, g20608, maker-scaffold00304-augustus-gene-0.31, g8414, g9295, maker-scaffold02598-snap-gene-0.20,
g11288, g55283, g23277, g32240, maker-scaffold04333-augustus-gene-0.14, g59012, maker-scaffold06937-snap-gene-0.11, g60834, g38385, g44667, g59413, augustus_masked-scaffold06661-abinit-gene-0.0, g27486, g30378, augustus_masked-scaffold06637-abinit-gene-0.3, g6869, augustus_masked-scaffold12124-abinit-gene-0.0, g37580, g10573, maker-scaffold03041-augustus-gene-0.30, maker-scaffold02375-augustus-gene-0.26, g25923, g33947, g37030, maker-scaffold00700-augustus-gene-0.44,
g40211, g53224, maker-scaffold06686-augustus-gene-0.16, g11661, g11138, maker-scaffold02125-snap-gene-0.29, g39967, maker-scaffold04057-augustus-gene-0.16, g22891, augustus_masked-scaffold03074-abinit-gene-0.4, g45868, g59759, g19830, maker-scaffold21322-augustus-gene-0.3, g41585, g38119, maker-scaffold03221-augustus-gene-0.7, maker-scaffold01987-augustus-gene-0.28, augustus_masked-scaffold22639-abinit-gene-0.0, g31737, g58076, g59064, augustus_masked-scaffold02865-abinit-gene-0.10, g4767, maker-scaffold15147-snap-gene-0.4,
g18813, g5334, g1491, maker-scaffold10935-augustus-gene-0.8, g40194, snap_masked-scaffold16595-abinit-gene-0.3, g27284, g5373, g8068, g54559, g14194, maker-scaffold02529-snap-gene-0.28, snap_masked-scaffold00643-abinit-gene-0.22, g66180, g17736, maker-scaffold09371-snap-gene-0.13, g13393, maker-scaffold11002-snap-gene-0.9, g1658, g6025, g22782, g36237, augustus_masked-scaffold01092-abinit-gene-0.11, g19224, g24481,
g42254, g71206, g7774, g48125, g57988, g25969, g75636, g76055, g44062, maker-scaffold00305-augustus-gene-0.32, g48093, maker-scaffold00406-augustus-gene-0.44, g10588, maker-scaffold09544-augustus-gene-0.10, g35547, g47214, g68653, g31619, g74806, maker-scaffold06470-augustus-gene-0.10, maker-scaffold02058-snap-gene-0.43, snap_masked-scaffold01434-abinit-gene-0.14, g30849, g9920, g14740,
g64513, g70168, snap_masked-scaffold00697-abinit-gene-0.25, maker-scaffold01138-augustus-gene-0.30, maker-scaffold07573-augustus-gene-0.13, g25567, g28722, g9284, g55394, g36184, augustus_masked-scaffold07852-abinit-gene-0.2, g66183, g42481, g21842, g3834, g45795, g21646, augustus_masked-scaffold02891-abinit-gene-0.13, g41009, maker-scaffold18811-snap-gene-0.6, augustus_masked-scaffold00840-abinit-gene-0.2, g26603, g36838, g58503, g20313,
maker-scaffold00822-augustus-gene-0.46, snap_masked-scaffold02266-abinit-gene-0.9, g3999, g48777, g38441, maker-scaffold03745-augustus-gene-0.27, g46576, g2519, g55359, g33618, augustus_masked-scaffold39571-abinit-gene-0.0, g34755, g30025, g16942, g6332, g319, augustus_masked-scaffold29651-abinit-gene-0.0, augustus_masked-scaffold00315-abinit-gene-1.5, g45081, g80006, maker-scaffold02141-augustus-gene-0.25, g80129, maker-scaffold01523-snap-gene-0.21, g13022, augustus_masked-scaffold09351-abinit-gene-0.1,
g15176, snap_masked-scaffold00150-abinit-gene-0.19, snap_masked-scaffold03659-abinit-gene-0.16, maker-scaffold02908-snap-gene-0.27, g42400, maker-scaffold00608-snap-gene-0.40, augustus_masked-scaffold05231-abinit-gene-0.0, g5722, augustus_masked-scaffold01009-abinit-gene-0.12, g37597, g23374, g54138, maker-scaffold00598-augustus-gene-0.50, g38863, g29847, g16292, g12159, maker-scaffold02344-augustus-gene-0.16, g5053, g7031, maker-scaffold04460-augustus-gene-0.17, maker-scaffold07621-snap-gene-0.8, g8941, g4714, g51334,
g57501, g4041, g61519, g69718, g3596, g27401, g49562, g14087, g15890, g46244, maker-scaffold07161-augustus-gene-0.12, maker-scaffold03260-augustus-gene-0.21, augustus_masked-scaffold06745-abinit-gene-0.3, g56803, g24120, g31706, g29415, g36675, maker-scaffold01609-snap-gene-0.41, g66560, g4824, g6901, g38257, maker-scaffold00613-augustus-gene-0.24, g17212,
g47822, maker-scaffold05199-augustus-gene-0.20, snap_masked-scaffold10643-abinit-gene-0.8, g22702, g28135, g32428, g23302, g38244, g55544, augustus_masked-scaffold21287-abinit-gene-0.1, g40891, g70965, g55342, augustus_masked-scaffold05451-abinit-gene-0.7, maker-scaffold04653-snap-gene-0.25, maker-scaffold14977-augustus-gene-0.5, g63764, g10518, augustus_masked-scaffold00133-abinit-gene-1.2, g8940, maker-scaffold28107-snap-gene-0.3, g58128, g48699, maker-scaffold00261-augustus-gene-0.30, maker-scaffold00655-snap-gene-0.57,
g55703, g10216, g30107, g64761, maker-scaffold18601-snap-gene-0.7, g7296, maker-scaffold06408-snap-gene-0.15, g35437, g44973, g12036, g44621, g30360, g70786, snap_masked-scaffold01082-abinit-gene-0.26, g25363, g60536, g63740, augustus_masked-scaffold02847-abinit-gene-0.5, g2568, augustus_masked-scaffold10057-abinit-gene-0.3, maker-scaffold05662-snap-gene-0.18, g30076, g55130, g53061, maker-scaffold12914-snap-gene-0.9,
g33789, g32137, augustus_masked-scaffold26191-abinit-gene-0.0, g62916, g29091, maker-scaffold10376-augustus-gene-0.6, maker-scaffold17786-snap-gene-0.7, maker-scaffold00046-snap-gene-0.33, g21046, g35953, g41308, g78762, maker-scaffold04595-augustus-gene-0.20, g13339, g52824, g69873, g63500, g9156, g6087, g11183, g2923, g68496, g30272, maker-scaffold00149-snap-gene-0.42, g4607,
g53460, g11617, maker-scaffold13307-augustus-gene-0.6, maker-scaffold07609-augustus-gene-0.7, g17745, g4389, g32699, maker-scaffold00218-snap-gene-1.35, g65455, augustus_masked-scaffold39431-abinit-gene-0.0, maker-scaffold00962-snap-gene-0.44, maker-scaffold00261-snap-gene-1.36, g60015, maker-scaffold00041-snap-gene-0.44, maker-scaffold00702-augustus-gene-0.39, g70151, g2194, augustus_masked-scaffold00749-abinit-gene-0.7, g59296, g38429, g21202, g9060, g51867, maker-scaffold12411-augustus-gene-0.4, g21444,
augustus_masked-scaffold02300-abinit-gene-0.1, g17427, g10033, maker-scaffold07394-augustus-gene-0.14, augustus_masked-scaffold01338-abinit-gene-0.13, g11385, g549, g1203, g24203, g42515, g57369, g42737, g24394, g20986, maker-scaffold00514-snap-gene-0.38, g9922, g18279, augustus_masked-scaffold30047-abinit-gene-0.0, g14186, augustus_masked-scaffold10031-abinit-gene-0.1, g3361, g5507, g3321, g39473, maker-scaffold26486-augustus-gene-0.6,
augustus_masked-scaffold01488-abinit-gene-0.14, maker-scaffold00269-augustus-gene-0.29, g55109, maker-scaffold03034-augustus-gene-0.12, maker-scaffold22800-snap-gene-0.6, g4062, g2728, g31411, g51106, g10077, maker-scaffold26558-snap-gene-0.3, g21038, g20431, g18259, maker-scaffold01509-augustus-gene-0.23, g9499, g36504, g43340, g23225, g77378, g33512, g21698, maker-scaffold01118-snap-gene-0.41, g39710, augustus_masked-scaffold10263-abinit-gene-0.1,
g79890, g59008, g46959, g14116, augustus_masked-scaffold01678-abinit-gene-0.1, maker-scaffold25740-snap-gene-0.2, snap_masked-scaffold04918-abinit-gene-0.13, augustus_masked-scaffold06558-abinit-gene-0.0, g49237, maker-scaffold00443-augustus-gene-1.21, g67580, g38402, maker-scaffold04924-augustus-gene-0.14, maker-scaffold02638-snap-gene-0.34, g76123, g23864, g39102, g78540, maker-scaffold00047-snap-gene-0.23, g41318, maker-scaffold03000-augustus-gene-0.22, g18006, augustus_masked-scaffold00544-abinit-gene-0.0, g29646, g30939,
g76660, maker-scaffold02303-augustus-gene-0.24, g29995, maker-scaffold08947-augustus-gene-0.8, maker-scaffold03181-augustus-gene-0.22, g45855, g29964, g16229, augustus_masked-scaffold00486-abinit-gene-0.11, g8717, g50436, g68266, maker-scaffold03851-augustus-gene-0.23, g38375, g12655, augustus_masked-scaffold02053-abinit-gene-0.8, maker-scaffold26478-snap-gene-0.9, maker-scaffold11779-augustus-gene-0.3, g45363, maker-scaffold00215-augustus-gene-0.33, g5045, g68627, g10319, g67034, g1964,
augustus_masked-scaffold01945-abinit-gene-0.11, g4972, g59730, g77306, g25076, g44907, maker-scaffold01211-snap-gene-0.35, maker-scaffold17003-augustus-gene-0.2, maker-scaffold00732-snap-gene-0.52, g76098, maker-scaffold03366-augustus-gene-0.13, g34846, g27183, g50914, g17568, g54765, g23980, maker-scaffold01420-snap-gene-0.35, augustus_masked-scaffold01857-abinit-gene-0.5, g61590, maker-scaffold01186-snap-gene-0.47, g20365, g23803, g57221, g67753,
g49286, maker-scaffold04000-snap-gene-0.22, g10213, maker-scaffold18529-augustus-gene-0.1, g1237, g19449, g23771, g5356, g50096, maker-scaffold05664-snap-gene-0.9, g23460, g44500, g45895, augustus_masked-scaffold04792-abinit-gene-0.2, g20091, g34511, g36426, maker-scaffold00256-augustus-gene-0.32, g65461, maker-scaffold00679-augustus-gene-0.39, g6771, g54202, maker-scaffold39822-augustus-gene-0.2, g6282, g67596,
g51800, maker-scaffold30534-snap-gene-0.2, maker-scaffold05051-augustus-gene-0.11, snap_masked-scaffold02299-abinit-gene-0.24, maker-scaffold02032-augustus-gene-0.11, maker-scaffold09765-augustus-gene-0.9, g41027, maker-scaffold20228-augustus-gene-0.2, g34672, augustus_masked-scaffold00598-abinit-gene-0.12, g51104, maker-scaffold11949-snap-gene-0.5, g41273, maker-scaffold01095-snap-gene-0.43, maker-scaffold07093-augustus-gene-0.14, g52859, g2158, g43026, maker-scaffold11237-snap-gene-0.9, augustus_masked-scaffold00046-abinit-gene-1.4, g30979, g54256, g1910, g24679, maker-scaffold04519-snap-gene-0.18,
g17753, augustus_masked-scaffold03192-abinit-gene-0.10, maker-scaffold00986-snap-gene-0.34, maker-scaffold05007-snap-gene-0.22, g18330, g48739, augustus_masked-scaffold10231-abinit-gene-0.1, maker-scaffold01669-snap-gene-0.31, g62756, g49384, g33980, g55914, maker-scaffold00668-snap-gene-0.45, maker-scaffold01689-snap-gene-0.37, augustus_masked-scaffold17175-abinit-gene-0.1, augustus_masked-scaffold06496-abinit-gene-0.1, augustus_masked-scaffold01668-abinit-gene-0.4, maker-scaffold01660-snap-gene-0.28, augustus_masked-scaffold03775-abinit-gene-0.2, maker-scaffold03320-snap-gene-0.17, maker-scaffold00059-augustus-gene-1.40, maker-scaffold00768-snap-gene-0.40, g25776, g48914, maker-scaffold06580-snap-gene-0.15,
maker-scaffold02338-augustus-gene-0.23, maker-scaffold08504-snap-gene-0.13, g30454, maker-scaffold37779-augustus-gene-0.2, maker-scaffold00504-augustus-gene-0.19, maker-scaffold18650-snap-gene-0.4, g1079, g61962, snap_masked-scaffold01125-abinit-gene-0.34, g31193, maker-scaffold06748-augustus-gene-0.14, g52631, g53387, g56804, g50734, maker-scaffold01405-snap-gene-0.33, snap_masked-scaffold05517-abinit-gene-0.6, g35078, augustus_masked-scaffold21270-abinit-gene-0.1, g25445, g25909, snap_masked-scaffold06290-abinit-gene-0.3, maker-scaffold06023-snap-gene-0.10, maker-scaffold15046-augustus-gene-0.0, g33805,
maker-scaffold03630-augustus-gene-0.11, snap_masked-scaffold01148-abinit-gene-0.17, augustus_masked-scaffold00916-abinit-gene-0.10, g30922, g60041, g27820, augustus_masked-scaffold35588-abinit-gene-0.0, maker-scaffold17505-augustus-gene-0.3, g20100, augustus_masked-scaffold00644-abinit-gene-0.21, g11273, g48482, maker-scaffold00240-augustus-gene-0.32, augustus_masked-scaffold40186-abinit-gene-0.1, g391, g44893, g19544, g65414, g13853, g27169, g73538, g55311, augustus_masked-scaffold02058-abinit-gene-0.12, g57703, g45811,
maker-scaffold00009-augustus-gene-0.37, g33370, g44277, g13468, snap_masked-scaffold12917-abinit-gene-0.5, g12633, g22710, g27828, augustus_masked-scaffold13152-abinit-gene-0.1, maker-scaffold01103-snap-gene-0.33, maker-scaffold09939-snap-gene-0.12, g39587, g5554, snap_masked-scaffold02245-abinit-gene-0.20, g7934, maker-scaffold06961-snap-gene-0.6, maker-scaffold00042-augustus-gene-1.39, g22822, maker-scaffold06880-snap-gene-0.9, g48853, maker-scaffold00379-snap-gene-1.19, augustus_masked-scaffold00134-abinit-gene-1.1, augustus_masked-scaffold00435-abinit-gene-1.3, maker-scaffold09704-augustus-gene-0.7, g60541,
g31916, g60935, maker-scaffold14763-snap-gene-0.4, g37681, maker-scaffold02093-augustus-gene-0.38, g49658, g10226, g43714, maker-scaffold05014-augustus-gene-0.15, g11443, maker-scaffold03358-snap-gene-0.5, g42947, g56506, maker-scaffold02416-augustus-gene-0.20, g36406, augustus_masked-scaffold07212-abinit-gene-0.2, g58993, g2216, maker-scaffold14279-snap-gene-0.5, g54945, g48877, maker-scaffold05778-augustus-gene-0.13, g32012, maker-scaffold01202-snap-gene-0.30, g3740,
g33959, g17004, g5433, maker-scaffold15349-snap-gene-0.4, maker-scaffold06551-augustus-gene-0.8, g9229, g6756, g53087, maker-scaffold11243-augustus-gene-0.4, g48808, g27978, maker-scaffold03048-augustus-gene-0.19, g20671, maker-scaffold00135-snap-gene-1.40, g42848, augustus_masked-scaffold03527-abinit-gene-0.8, snap_masked-scaffold08559-abinit-gene-0.6, g69165, g16867, g27842, g69838, g17171, maker-scaffold01813-augustus-gene-0.25, g22685, snap_masked-scaffold22074-abinit-gene-0.4,
g24851, g1472, snap_masked-scaffold14302-abinit-gene-0.2, maker-scaffold00455-augustus-gene-0.43, g10841, g14033, augustus_masked-scaffold00686-abinit-gene-0.16, g25701, g14732, g13995, g4518, augustus_masked-scaffold04403-abinit-gene-0.2, g16886, g49302, g79481, snap_masked-scaffold08503-abinit-gene-0.5, g3638, augustus_masked-scaffold02412-abinit-gene-0.2, maker-scaffold00836-augustus-gene-0.29, g54889, g70720, maker-scaffold17915-augustus-gene-0.7, augustus_masked-scaffold00897-abinit-gene-0.2, maker-scaffold02844-snap-gene-0.19, g28633,
g43409, maker-scaffold06320-snap-gene-0.10, maker-scaffold01663-augustus-gene-0.33, g42722, g56975, maker-scaffold06646-augustus-gene-0.12, maker-scaffold01232-augustus-gene-0.22, g61010, g27509, snap_masked-scaffold00055-abinit-gene-0.28, g4359, maker-scaffold01355-augustus-gene-0.27, snap_masked-scaffold05171-abinit-gene-0.8, g6420, g34575, g49048, g64147, maker-scaffold10735-augustus-gene-0.8, augustus_masked-scaffold33800-abinit-gene-0.0, g57135, g37666, g32262, g67625, g55420, augustus_masked-scaffold05863-abinit-gene-0.0,
g27651, maker-scaffold05254-snap-gene-0.15, maker-scaffold07721-augustus-gene-0.10, g34729, maker-scaffold03437-augustus-gene-0.25, g35706, snap_masked-scaffold00579-abinit-gene-0.20, maker-scaffold02624-augustus-gene-0.16, snap_masked-scaffold00945-abinit-gene-0.26, g62090, g37799, augustus_masked-scaffold00954-abinit-gene-0.1, maker-scaffold00886-snap-gene-0.36, augustus_masked-scaffold05358-abinit-gene-0.3, augustus_masked-scaffold00517-abinit-gene-0.1, g22373, g25284, g24788, g42439, maker-scaffold01004-augustus-gene-0.36, maker-scaffold03287-augustus-gene-0.18, augustus_masked-scaffold04826-abinit-gene-0.1, maker-scaffold05506-augustus-gene-0.8, g35103, g51037,
g62721, g31598, maker-scaffold01647-snap-gene-0.21, g29754, g457, g55933, g1341, g54506, g13414, g10347, maker-scaffold04324-snap-gene-0.13, g6230, g72859, g51108, g1976, snap_masked-scaffold08379-abinit-gene-0.6, g21704, maker-scaffold00727-augustus-gene-0.41, g48452, g39726, g28255, g32801, g49708, g67351, g38232,
maker-scaffold00708-snap-gene-0.46, maker-scaffold13102-augustus-gene-0.7, g49047, g17467, maker-scaffold01620-augustus-gene-0.24, augustus_masked-scaffold01371-abinit-gene-0.8, g23528, maker-scaffold16379-augustus-gene-0.2, g48546, maker-scaffold00085-augustus-gene-1.38, snap_masked-scaffold02014-abinit-gene-0.20, g22497, maker-scaffold00011-augustus-gene-1.32, g12296, maker-scaffold07618-augustus-gene-0.17, maker-scaffold11950-snap-gene-0.10, maker-scaffold02331-snap-gene-0.41, g53329, g64964, g44213, g31793, g46357, g15996, maker-scaffold08790-snap-gene-0.15, g68950,
maker-scaffold03566-snap-gene-0.12, g56405, g21916, g30132, maker-scaffold00983-snap-gene-0.43, g40908, g69502, maker-scaffold01099-augustus-gene-0.43, maker-scaffold17204-snap-gene-0.4, g27574, g30450, snap_masked-scaffold03613-abinit-gene-0.17, g31667, g22306, maker-scaffold02320-snap-gene-0.33, g57969, g55886, g12946, g5026, augustus_masked-scaffold11932-abinit-gene-0.0, g20248, g15735, g50678, g1781, augustus_masked-scaffold16070-abinit-gene-0.0,
g32381, augustus_masked-scaffold01202-abinit-gene-0.9, g28098, augustus_masked-scaffold00366-abinit-gene-0.13, g47582, g46836, g65179, g41825, g9268, g1114, snap_masked-scaffold09486-abinit-gene-0.4, g9334, maker-scaffold24408-augustus-gene-0.4, g19347, snap_masked-scaffold07786-abinit-gene-0.5, g37922, maker-scaffold00945-snap-gene-0.40, g2220, g51329, augustus_masked-scaffold25486-abinit-gene-0.0, augustus_masked-scaffold03645-abinit-gene-0.1, g19087, g65127, maker-scaffold04084-augustus-gene-0.17, g34376,
g6688, g19985, maker-scaffold00390-augustus-gene-1.15, g59262, maker-scaffold00714-snap-gene-0.40, g24760, augustus_masked-scaffold05120-abinit-gene-0.6, maker-scaffold00501-augustus-gene-0.38, maker-scaffold02194-augustus-gene-0.21, g4982, g44848, g13562, g44189, g36259, g21298, maker-scaffold04318-snap-gene-0.17, g68121, maker-scaffold03669-snap-gene-0.22, maker-scaffold04999-augustus-gene-0.23, g21111, maker-scaffold01956-snap-gene-0.39, g26527, g8596, maker-scaffold00750-augustus-gene-0.22, maker-scaffold01687-snap-gene-0.27,
g69756, maker-scaffold00149-snap-gene-1.36, g18862, maker-scaffold02803-snap-gene-0.22, g26164, g48899, maker-scaffold19882-snap-gene-0.8, g46220, g65170, maker-scaffold01292-snap-gene-0.31, maker-scaffold00125-snap-gene-0.44, g32297, g25508, maker-scaffold15447-snap-gene-0.5, g21651, g3327, g46226, g1443, g4383, g19386, maker-scaffold06796-augustus-gene-0.12, g54441, g46525, g23311, g69125,
g26469, g73532, g80284, g33569, g49902, g66741, g16370, g35884, maker-scaffold03624-augustus-gene-0.16, g38435, g23457, augustus_masked-scaffold15514-abinit-gene-0.0, maker-scaffold15941-snap-gene-0.3, maker-scaffold05909-snap-gene-0.17, g27487, g57046, g50114, maker-scaffold14184-snap-gene-0.3, g30509, g33645, maker-scaffold13070-snap-gene-0.4, g54323, maker-scaffold12029-snap-gene-0.5, g53287, maker-scaffold00314-snap-gene-0.39,
maker-scaffold01149-augustus-gene-0.47, g37895, maker-scaffold06097-augustus-gene-0.6, maker-scaffold13883-snap-gene-0.4, maker-scaffold00917-augustus-gene-0.34, augustus_masked-scaffold00504-abinit-gene-1.1, g21759, augustus_masked-scaffold04084-abinit-gene-0.7, g22256, augustus_masked-scaffold01939-abinit-gene-0.7, g47507, g57340, g31330, g13242, maker-scaffold26071-augustus-gene-0.0, g16193, g31627, augustus_masked-scaffold03931-abinit-gene-0.3, g42199, g19913, g19071, g2157, maker-scaffold06140-augustus-gene-0.11, maker-scaffold04111-augustus-gene-0.15, g5170,
maker-scaffold18333-augustus-gene-0.0, maker-scaffold00549-augustus-gene-0.31, g9495, g12652, maker-scaffold01385-augustus-gene-0.32, g53001, maker-scaffold00673-augustus-gene-0.32, g29384, g40527, maker-scaffold12052-augustus-gene-0.5, g53536, g62214, g21721, g55089, g68993, g59492, g47639, maker-scaffold00024-snap-gene-0.44, g13261, snap_masked-scaffold17871-abinit-gene-0.1, augustus_masked-scaffold01687-abinit-gene-0.5, g70495, g15873, g359, g5472

Regulon: maker-scaffold00227-augustus-gene-0.34 targets
